Organism: Nocardioides currus. Proteins placed by automatic annotation (unreviewed entries).

Sub-pathway: (S)-malate from isocitrate
Step 2 of 2: malate synthase (EC 2.3.3.9). Genes: glcB (C7S10_16450, A0A2R7YUX2)
  glyoxylate + acetyl-CoA + H2O = (S)-malate + CoA + H(+) [RHEA:18181]

Pathway: glyoxylate cycle (carbohydrate metabolism) in Nocardioides currus.
